Isopentenyl diphosphate biosynthesis via mevalonate pathway in Enterococcus canis

Class: Isoprenoid biosynthesis. Proteins placed by automatic annotation (unreviewed entries).

Other members. Genes: RU97_GL001748 (A0A1L8REZ3), RU97_GL001750 (A0A1L8RF47)
